Organism: Brassica rapa
Source: MapMan bin assignment (PLAZA 5.0)

Genes assigned to this bin (3):
- BraA01t00327Z
- BraA06t25221Z
- BraA08t34375Z

MapMan bin: Protein homeostasis > ubiquitin-proteasome system > ubiquitin-fold protein conjugation > Cullin-based ubiquitylation complexes > CUL4-DDB1 E3 ubiquitin ligase complexes > substrate adaptor activities > substrate adaptor (ABD1)
Identifier: 19.2.2.8.3.4.2
Parent bin: Protein homeostasis > ubiquitin-proteasome system > ubiquitin-fold protein conjugation > Cullin-based ubiquitylation complexes > CUL4-DDB1 E3 ubiquitin ligase complexes > substrate adaptor activities
